One subsystem of Path2Models BMID000000140865, a genome-scale metabolic model of Methanocaldococcus sp. (strain FS406-22): 18 reactions and 18 genes.
The model assigns no subsystems; reactions are grouped by the KEGG pathway of their KEGG reaction, so a group may be only a fragment of its pathway. Arrows are two-way because the pipeline did not curate directions.

1. UDP-glucose 4-epimerase, EC 5.1.3.2
   UDP-D-glucose(2-) <-> UDP-alpha-D-galactose  (intracellular)
   Genes: MFS40622_RS00105 [MFS40622_0020]

2. UDP-N-acetyl-D-glucosamine 2-epimerase, EC 3.2.1.-, 3.2.1.183, 5.1.3.14
   H2O + UDP-N-acetyl-alpha-D-glucosamine(2-) <-> H(+) + UDP + N-acetyl-alpha-D-mannosamine  (intracellular)
   Genes: wecB [MFS40622_0513]

3. UDP-N-acetyl-D-glucosamine 2-epimerase, EC 5.1.3.14
   UDP-N-acetyl-alpha-D-glucosamine(2-) <-> UDP-N-acetyl-alpha-D-mannosamine  (intracellular)
   Genes: wecB [MFS40622_0513] or MetaCyc_GI4H_518_MONOMER

4. UDP-N-acetyl-D-mannosamine:NAD+ 1-oxidoreductase, EC 1.1.1.336
   H2O + 2 NAD(+) + UDP-N-acetyl-alpha-D-mannosamine <-> 3 H(+) + 2 NADH(2-) + UDP-N-acetyl-alpha-D-mannosaminouronate  (intracellular)
   Genes: MFS40622_RS08510 [MFS40622_1695]

5. alpha-D-Glucose 6-phosphate ketol-isomerase, EC 5.3.1.9
   beta-D-fructofuranose 6-phosphate(2-) <-> alpha-D-glucose 6-phosphate(2-)  (intracellular)
   Genes: pgi [MFS40622_0159]

6. ATP:alpha-D-glucose 6-phosphotransferase, EC 2.7.1.1, 2.7.1.2
   H(+) + alpha-D-glucose 6-phosphate(2-) + ADP <-> ATP + alpha-D-glucose  (intracellular)
   Genes: pfkC [MFS40622_0160]

7. Polyphosphate:D-glucose 6-phosphotransferase, EC 2.7.1.63
   an oligophosphate + alpha-D-glucose <-> an oligophosphate + alpha-D-glucose 6-phosphate(2-)  (intracellular)
   Genes: pfkC [MFS40622_0160]

8. alpha-D-Glucose 1-phosphate 1,6-phosphomutase, EC 5.4.2.10, 5.4.2.2, 5.4.2.5, 5.4.2.6, 5.4.2.8
   alpha-D-glucose 6-phosphate(2-) <-> alpha-D-glucose 1-phosphate(2-)  (intracellular)

9. UTP:alpha-D-glucose-1-phosphate uridylyltransferase, EC 2.7.7.9
   H(+) + diphosphate(3-) + UDP-D-glucose(2-) <-> H(+) + UTP (3-) + alpha-D-glucose 1-phosphate(2-)  (intracellular)
   Genes: galU [MFS40622_0412] or MetaCyc_GI4H_417_MONOMER

10. UTP:N-acetyl-alpha-D-glucosamine-1-phosphate uridylyltransferase, EC 2.7.7.23
   H(+) + diphosphate(3-) + UDP-N-acetyl-alpha-D-glucosamine(2-) <-> H(+) + UTP (3-) + N-acetyl-alpha-D-glucosamine 1-phosphate(2-)  (intracellular)
   Genes: glmU [MFS40622_1224] or MetaCyc_GI4H_1250_MONOMER

11. Acetyl-CoA:D-glucosamine-1-phosphate N-acetyltransferase, EC 2.3.1.157
   H(+) + CoA + N-acetyl-alpha-D-glucosamine 1-phosphate(2-) <-> acetyl-CoA(4-) + alpha-D-glucosamine 1-phosphate(1-)  (intracellular)
   Genes: glmU [MFS40622_1224] or MetaCyc_GI4H_1250_MONOMER

12. D-Glucosamine 1-phosphate 1,6-phosphomutase, EC 5.4.2.10, 5.4.2.2
   alpha-D-glucosamine 1-phosphate(1-) <-> 2-ammonio-2-deoxy-D-glucopyranose 6-phosphate(1-)  (intracellular)
   Genes: glmM [MFS40622_1223] or MetaCyc_GI4H_1249_MONOMER

13. L-glutamine:D-fructose-6-phosphate isomerase (deaminating), EC 2.6.1.16
   L-glutamine zwitterion + beta-D-fructofuranose 6-phosphate(2-) <-> 2-ammonio-2-deoxy-D-glucopyranose 6-phosphate(1-) + L-glutamate  (intracellular)
   Genes: glmS [MFS40622_0871] or MetaCyc_GI4H_880_MONOMER

14. D-glucosamine-6-phosphate aminohydrolase (ketol isomerizing), EC 3.5.99.6
   H2O + 2-ammonio-2-deoxy-D-glucopyranose 6-phosphate(1-) <-> NH4(+) + beta-D-fructofuranose 6-phosphate(2-)  (intracellular)
   Genes: glmS [MFS40622_0871]

15. D-mannose-6-phosphate aldose-ketose-isomerase, EC 5.3.1.8
   beta-D-fructofuranose 6-phosphate(2-) <-> D-mannopyranose 6-phosphate(2-)  (intracellular)
   Genes: MFS40622_RS03030 [MFS40622_0607] or MetaCyc_GI4H_614_MONOMER

16. D-mannose 6-phosphate 1,6-phosphomutase, EC 5.4.2.8
   alpha-D-mannose 1-phosphate(2-) <-> D-mannopyranose 6-phosphate(2-)  (intracellular)
   Genes: MFS40622_RS08370 [MFS40622_1667] or MetaCyc_GI4H_1708_MONOMER

17. GTP:alpha-D-mannose-1-phosphate guanylyltransferase, EC 2.7.7.13
   H(+) + GTP + alpha-D-mannose 1-phosphate(2-) <-> diphosphate(3-) + GDP-alpha-D-mannose  (intracellular)
   Genes: MFS40622_RS03030 [MFS40622_0607] or MetaCyc_GI4H_614_MONOMER

18. GDP:D-mannose-1-phosphate guanylyltransferase, EC 2.7.7.22
   H(+) + GDP-alpha-D-mannose + phosphate <-> H(+) + GDP(2-) + alpha-D-mannose 1-phosphate(2-)  (intracellular)
   Genes: MFS40622_RS03030 [MFS40622_0607]

Subsystem: Amino sugar and nucleotide sugar metabolism